TRNA-queuosine biosynthesis in Salinibacillus xinjiangensis

Class: tRNA modification. Proteins placed by automatic annotation (unreviewed entries).

Member: preQ1 synthase (EC 1.7.1.13). Genes: queF (GH754_11160, A0A6G1X7I2)
  7-aminomethyl-7-carbaguanine + 2 NADP(+) = 7-cyano-7-carbaguanine + 2 NADPH + 3 H(+) [RHEA:13409]
Member: tRNA-guanosine(34) preQ1 transglycosylase (EC 2.4.2.29). Genes: tgt (GH754_18485, A0A6G1XBC9)
  7-aminomethyl-7-carbaguanine + guanosine(34) in tRNA = 7-aminomethyl-7-carbaguanosine(34) in tRNA + guanine [RHEA:24104]
Member: S-adenosylmethionine:tRNA ribosyltransferase-isomerase (EC 2.4.99.17). Genes: queA (GH754_18480, A0A6G1XBG7)
  7-aminomethyl-7-carbaguanosine(34) in tRNA + S-adenosyl-L-methionine = epoxyqueuosine(34) in tRNA + adenine + L-methionine + 2 H(+) [RHEA:32155]
Member: epoxyqueuosine reductase (EC 1.17.99.6). Genes: queG (GH754_10905, A0A6G1X796)
  epoxyqueuosine(34) in tRNA + AH2 = queuosine(34) in tRNA + A + H2O [RHEA:32159]
